Organism: Tsukamurella sputi. Proteins placed by automatic annotation (unreviewed entries).

Sub-pathway: cob(II)yrinate a,c-diamide from precorrin-2 (aerobic route)
Step 9 of 10: hydrogenobyrinic acid a,c-diamide synthase (glutamine-hydrolyzing) (EC 6.3.5.9). Genes: cobB (FK268_08165, A0A5C5RT11)
  hydrogenobyrinate + 2 L-glutamine + 2 ATP + 2 H2O = hydrogenobyrinate a,c-diamide + 2 L-glutamate + 2 ADP + 2 phosphate + 2 H(+) [RHEA:12544]

Sub-pathway: adenosylcobalamin from cob(II)yrinate a,c-diamide
Step 2 of 7: corrinoid adenosyltransferase (EC 2.5.1.17). Genes: FK268_16135 (A0A5C5RL69)
  2 cob(II)alamin + reduced [electron-transfer flavoprotein] + 2 ATP = 2 adenosylcob(III)alamin + 2 triphosphate + oxidized [electron-transfer flavoprotein] + 3 H(+) [RHEA:28671]
  2 cob(II)yrinate a,c diamide + reduced [electron-transfer flavoprotein] + 2 ATP = 2 adenosylcob(III)yrinate a,c-diamide + 2 triphosphate + oxidized [electron-transfer flavoprotein] + 3 H(+) [RHEA:11528]
Step 7 of 7: adenosylcobinamide-GDP ribazoletransferase (EC 2.7.8.26). Genes: cobS (FK268_01150, A0A5C5RV10)
  alpha-ribazole + adenosylcob(III)inamide-GDP = adenosylcob(III)alamin + GMP + H(+) [RHEA:16049]
  alpha-ribazole 5'-phosphate + adenosylcob(III)inamide-GDP = adenosylcob(III)alamin 5'-phosphate + GMP + H(+) [RHEA:23560]

Not placed at a step:
Member: nicotinate-nucleotide--dimethylbenzimidazole phosphoribosyltransferase (EC 2.4.2.21). Genes: cobT (FK268_01145, A0A5C5RSA5)
  5,6-dimethylbenzimidazole + nicotinate beta-D-ribonucleotide = alpha-ribazole 5'-phosphate + nicotinate + H(+) [RHEA:11196]
Other members. Genes: cobJ (FK268_05560, A0A5C5RNS7), cobM (FK268_05615, A0A5C5RNT8), FK268_05555 (A0A5C5RNX4), FK268_05610 (A0A5C5RNY6), cbiE (FK268_05620, A0A5C5RQ67), cobQ (FK268_08205, A0A5C5RRU9), cobD (FK268_01380, A0A5C5RT69)

Pathway: adenosylcobalamin biosynthesis (cofactor biosynthesis) in Tsukamurella sputi.
